Organism: Ramularia collo-cygni. Proteins placed by automatic annotation (unreviewed entries).

Member: UDP-N-acetylglucosamine--dolichyl-phosphate N-acetylglucosaminephosphotransferase (EC 2.7.8.15). Genes: RCC_05412 (A0A2D3UT62)
  a di-trans,poly-cis-dolichyl phosphate + UDP-N-acetyl-alpha-D-glucosamine = an N-acetyl-alpha-D-glucosaminyl-diphospho-di-trans,poly-cis-dolichol + UMP [RHEA:13289]
Member: dolichyldiphosphatase (EC 3.6.1.43). Genes: RCC_09362 (A0A2D3VP53)
  a di-trans,poly-cis-dolichyl diphosphate + H2O = a di-trans,poly-cis-dolichyl phosphate + phosphate + H(+) [RHEA:14385]
Member: dolichyl-phosphate-mannose--protein mannosyltransferase (EC 2.4.1.109). Genes: RCC_02858 (A0A2D3V0H5)
  a di-trans,poly-cis-dolichyl beta-D-mannosyl phosphate + L-seryl-[protein] = 3-O-(alpha-D-mannosyl)-L-seryl-[protein] + a di-trans,poly-cis-dolichyl phosphate + H(+) [RHEA:17377]
  a di-trans,poly-cis-dolichyl beta-D-mannosyl phosphate + L-threonyl-[protein] = 3-O-(alpha-D-mannosyl)-L-threonyl-[protein] + a di-trans,poly-cis-dolichyl phosphate + H(+) [RHEA:53396]
Member: dolichyl-phosphate beta-D-mannosyltransferase (EC 2.4.1.83). Genes: RCC_01691 (A0A2D3UR12)
  a di-trans,poly-cis-dolichyl phosphate + GDP-alpha-D-mannose = a di-trans,poly-cis-dolichyl beta-D-mannosyl phosphate + GDP [RHEA:21184]
Member: dolichyl-diphosphooligosaccharide--protein glycotransferase (EC 2.4.99.18). Genes: RCC_10520 (A0A2D3VHJ0)
  a di-trans,poly-cis-dolichyl diphosphooligosaccharide + L-asparaginyl-[protein] = N(4)-(oligosaccharide-(1->4)-N-acetyl-beta-D-glucosaminyl-(1->4)-N-acetyl-beta-D-glucosaminyl)-L-asparaginyl-[protein] + a di-trans,poly-cis-dolichyl diphosphate + H(+) [RHEA:22980]
Member: GDP-Man:Man1GlcNAc2-PP-dolichol alpha-1,3-mannosyltransferase (EC 2.4.1.132); GDP-Man:Man2GlcNAc2-PP-dolichol alpha-1,6-mannosyltransferase (EC 2.4.1.257). Genes: RCC_06550 (A0A2D3UT99)
  a beta-D-Man-(1->4)-beta-D-GlcNAc-(1->4)-alpha-D-GlcNAc-diphospho-di-trans,poly-cis-dolichol + GDP-alpha-D-mannose = an alpha-D-Man-(1->3)-beta-D-Man-(1->4)-beta-D-GlcNAc-(1->4)-alpha-D-GlcNAc-diphospho-di-trans,poly-cis-dolichol + GDP + H(+) [RHEA:29515]
  an alpha-D-Man-(1->3)-beta-D-Man-(1->4)-beta-D-GlcNAc-(1->4)-alpha-D-GlcNAc-diphospho-di-trans,poly-cis-dolichol + GDP-alpha-D-mannose = an alpha-D-Man-(1->3)-[alpha-D-Man-(1->6)]-beta-D-Man-(1->4)-beta-D-GlcNAc-(1->4)-alpha-D-GlcNAc-diphospho-di-trans,poly-cis-dolichol + GDP + H(+) [RHEA:29519]
Member: GDP-Man:Man3GlcNAc2-PP-dolichol alpha-1,2-mannosyltransferase (EC 2.4.1.131). Genes: RCC_11171 (A0A2D3VNA4)
  an alpha-D-Man-(1->3)-[alpha-D-Man-(1->6)]-beta-D-Man-(1->4)-beta-D-GlcNAc-(1->4)-alpha-D-GlcNAc-diphospho-di-trans,poly-cis-dolichol + 2 GDP-alpha-D-mannose = an alpha-D-Man-(1->2)-alpha-D-Man-(1->2)-alpha-D-Man-(1->3)-[alpha-D-Man-(1->6)]-beta-D-Man-(1->4)-beta-D-GlcNAc-(1->4)-alpha-D-GlcNAc-diphospho-di-trans,poly-cis-dolichol + 2 GDP + 2 H(+) [RHEA:29523]
Member: dolichyl-P-Man:Man5GlcNAc2-PP-dolichol alpha-1,3-mannosyltransferase (EC 2.4.1.258). Genes: RCC_09790 (A0A2D3V7U8)
  an alpha-D-Man-(1->2)-alpha-D-Man-(1->2)-alpha-D-Man-(1->3)-[alpha-D-Man-(1->6)]-beta-D-Man-(1->4)-beta-D-GlcNAc-(1->4)-alpha-D-GlcNAc-diphospho-di-trans,poly-cis-dolichol + a di-trans,poly-cis-dolichyl beta-D-mannosyl phosphate = an alpha-D-Man-(1->2)-alpha-D-Man-(1->2)-alpha-D-Man-(1->3)-[alpha-D-Man-(1->3)-alpha-D-Man-(1->6)]-beta-D-Man-(1->4)-beta-D-GlcNAc-(1->4)-alpha-D-GlcNAc-diphospho-di-trans,poly-cis-dolichol + a di-trans,poly-cis-dolichyl phosphate + H(+) [RHEA:29527]
Member: dolichyl-P-Man:Man7GlcNAc2-PP-dolichol alpha-1,6-mannosyltransferase (EC 2.4.1.260). Genes: RCC_05029 (A0A2D3VEY1)
  an alpha-D-Man-(1->2)-alpha-D-Man-(1->2)-alpha-D-Man-(1->3)-[alpha-D-Man-(1->2)-alpha-D-Man-(1->3)-alpha-D-Man-(1->6)]-beta-D-Man-(1->4)-beta-D-GlcNAc-(1->4)-alpha-D-GlcNAc-diphospho-di-trans,poly-cis-dolichol + a di-trans,poly-cis-dolichyl beta-D-mannosyl phosphate = an alpha-D-Man-(1->2)-alpha-D-Man-(1->2)-alpha-D-Man-(1->3)-[alpha-D-Man-(1->2)-alpha-D-Man-(1->3)-[alpha-D-Man-(1->6)]-alpha-D-Man-(1->6)]-beta-D-Man-(1->4)-beta-D-GlcNAc-(1->4)-alpha-D-GlcNAc-diphospho-di-trans,poly-cis-dolichol + a di-trans,poly-cis-dolichyl phosphate + H(+) [RHEA:29535]
Member: dolichyl-P-Glc:Glc2Man9GlcNAc2-PP-dolichol alpha-1,2-glucosyltransferase (EC 2.4.1.256). Genes: RCC_02802 (A0A2D3UVC4)
  an alpha-D-Glc-(1->3)-alpha-D-Glc-(1->3)-alpha-D-Man-(1->2)-alpha-D-Man-(1->2)-alpha-D-Man-(1->3)-[alpha-D-Man-(1->2)-alpha-D-Man-(1->3)-[alpha-D-Man-(1->2)-alpha-D-Man-(1->6)]-alpha-D-Man-(1->6)]-beta-D-Man-(1->4)-beta-D-GlcNAc-(1->4)-alpha-D-GlcNAc-diphospho-di-trans,poly-cis-dolichol + a di-trans,poly-cis-dolichyl beta-D-glucosyl phosphate = a alpha-D-Glc-(1->2)-alpha-D-Glc-(1->3)-alpha-D-Glc-(1->3)-alpha-D-Man-(1->2)-alpha-D-Man-(1->2)-alpha-D-Man-(1->3)-[alpha-D-Man-(1->2)-alpha-D-Man-(1->3)-[alpha-D-Man-(1->2)-alpha-D-Man-(1->6)]-alpha-D-Man-(1->6)]-beta-D-Man-(1->4)-beta-D-GlcNAc-(1->4)-alpha-D-GlcNAc-diphospho-di-trans,poly-cis-dolichol + a di-trans,poly-cis-dolichyl phosphate + H(+) [RHEA:29543]
Member: dolichyl-P-Glc:Glc1Man9GlcNAc2-PP-dolichol alpha-1,3-glucosyltransferase (EC 2.4.1.265). Genes: RCC_10879 (A0A2D3VDI4)
  an alpha-D-Glc-(1->3)-alpha-D-Man-(1->2)-alpha-D-Man-(1->2)-alpha-D-Man-(1->3)-[alpha-D-Man-(1->2)-alpha-D-Man-(1->3)-[alpha-D-Man-(1->2)-alpha-D-Man-(1->6)]-alpha-D-Man-(1->6)]-beta-D-Man-(1->4)-beta-D-GlcNAc-(1->4)-alpha-D-GlcNAc-diphospho-di-trans,poly-cis-dolichol + a di-trans,poly-cis-dolichyl beta-D-glucosyl phosphate = an alpha-D-Glc-(1->3)-alpha-D-Glc-(1->3)-alpha-D-Man-(1->2)-alpha-D-Man-(1->2)-alpha-D-Man-(1->3)-[alpha-D-Man-(1->2)-alpha-D-Man-(1->3)-[alpha-D-Man-(1->2)-alpha-D-Man-(1->6)]-alpha-D-Man-(1->6)]-beta-D-Man-(1->4)-beta-D-GlcNAc-(1->4)-alpha-D-GlcNAc-diphospho-di-trans,poly-cis-dolichol + a di-trans,poly-cis-dolichyl phosphate + H(+) [RHEA:31307]
Member: ditrans,polycis-polyprenyl diphosphate synthase [(2E,6E)-farnesyl diphosphate specific] (EC 2.5.1.87). Genes: RCC_08375 (A0A2D3V719)
  n isopentenyl diphosphate + (2E,6E)-farnesyl diphosphate = a di-trans,poly-cis-polyprenyl diphosphate + n diphosphate [RHEA:53008]
Member: dolichyl-phosphate-mannose--protein mannosyltransferase (EC 2.4.1.109). Genes: RCC_12239 (A0A2D3UZU1), RCC_04551 (A0A2D3V206)
  a di-trans,poly-cis-dolichyl beta-D-mannosyl phosphate + L-threonyl-[protein] = 3-O-(alpha-D-mannosyl)-L-threonyl-[protein] + a di-trans,poly-cis-dolichyl phosphate + H(+) [RHEA:53396]
  a di-trans,poly-cis-dolichyl beta-D-mannosyl phosphate + L-seryl-[protein] = 3-O-(alpha-D-mannosyl)-L-seryl-[protein] + a di-trans,poly-cis-dolichyl phosphate + H(+) [RHEA:17377]
Member: mannosyl-oligosaccharide 1,2-alpha-mannosidase (EC 3.2.1.113). Genes: RCC_02292 (A0A2D3V4N5)
  N(4)-(alpha-D-Man-(1->2)-alpha-D-Man-(1->2)-alpha-D-Man-(1->3)-[alpha-D-Man-(1->2)-alpha-D-Man-(1->3)-[alpha-D-Man-(1->2)-alpha-D-Man-(1->6)]-alpha-D-Man-(1->6)]-beta-D-Man-(1->4)-beta-D-GlcNAc-(1->4)-beta-D-GlcNAc)-L-asparaginyl-[protein] (N-glucan mannose isomer 9A1,2,3B1,2,3) + 4 H2O = N(4)-(alpha-D-Man-(1->3)-[alpha-D-Man-(1->3)-[alpha-D-Man-(1->6)]-alpha-D-Man-(1->6)]-beta-D-Man-(1->4)-beta-D-GlcNAc-(1->4)-beta-D-GlcNAc)-L-asparaginyl-[protein] (N-glucan mannose isomer 5A1,2) + 4 beta-D-mannose [RHEA:56008]
  N(4)-(alpha-D-Man-(1->2)-alpha-D-Man-(1->2)-alpha-D-Man-(1->3)-[alpha-D-Man-(1->3)-[alpha-D-Man-(1->2)-alpha-D-Man-(1->6)]-alpha-D-Man-(1->6)]-beta-D-Man-(1->4)-beta-D-GlcNAc-(1->4)-beta-D-GlcNAc)-L-asparaginyl-[protein] (N-glucan mannose isomer 8A1,2,3B1,3) + 3 H2O = N(4)-(alpha-D-Man-(1->3)-[alpha-D-Man-(1->3)-[alpha-D-Man-(1->6)]-alpha-D-Man-(1->6)]-beta-D-Man-(1->4)-beta-D-GlcNAc-(1->4)-beta-D-GlcNAc)-L-asparaginyl-[protein] (N-glucan mannose isomer 5A1,2) + 3 beta-D-mannose [RHEA:56028]
Member: mannosyl-oligosaccharide 1,2-alpha-mannosidase (EC 3.2.1.113). Genes: RCC_04290 (A0A2D3UW50), RCC_00662 (A0A2D3UZN7)
  N(4)-(alpha-D-Man-(1->2)-alpha-D-Man-(1->2)-alpha-D-Man-(1->3)-[alpha-D-Man-(1->3)-[alpha-D-Man-(1->2)-alpha-D-Man-(1->6)]-alpha-D-Man-(1->6)]-beta-D-Man-(1->4)-beta-D-GlcNAc-(1->4)-beta-D-GlcNAc)-L-asparaginyl-[protein] (N-glucan mannose isomer 8A1,2,3B1,3) + 3 H2O = N(4)-(alpha-D-Man-(1->3)-[alpha-D-Man-(1->3)-[alpha-D-Man-(1->6)]-alpha-D-Man-(1->6)]-beta-D-Man-(1->4)-beta-D-GlcNAc-(1->4)-beta-D-GlcNAc)-L-asparaginyl-[protein] (N-glucan mannose isomer 5A1,2) + 3 beta-D-mannose [RHEA:56028]
  N(4)-(alpha-D-Man-(1->2)-alpha-D-Man-(1->2)-alpha-D-Man-(1->3)-[alpha-D-Man-(1->2)-alpha-D-Man-(1->3)-[alpha-D-Man-(1->2)-alpha-D-Man-(1->6)]-alpha-D-Man-(1->6)]-beta-D-Man-(1->4)-beta-D-GlcNAc-(1->4)-beta-D-GlcNAc)-L-asparaginyl-[protein] (N-glucan mannose isomer 9A1,2,3B1,2,3) + 4 H2O = N(4)-(alpha-D-Man-(1->3)-[alpha-D-Man-(1->3)-[alpha-D-Man-(1->6)]-alpha-D-Man-(1->6)]-beta-D-Man-(1->4)-beta-D-GlcNAc-(1->4)-beta-D-GlcNAc)-L-asparaginyl-[protein] (N-glucan mannose isomer 5A1,2) + 4 beta-D-mannose [RHEA:56008]
Member: polyprenal reductase (EC 1.3.1.94). Genes: RCC_06450 (A0A2D3UT29)
  a di-trans,poly-cis-dolichal + NADP(+) = a di-trans,poly-cis-polyprenal + NADPH + H(+) [RHEA:80727]
Other members. Genes: RCC_00114 (A0A2D3ULR2), RCC_02834 (A0A2D3UMW3), RCC_00793 (A0A2D3USY7), RCC_05462 (A0A2D3UT96), RCC_00011 (A0A2D3UTE6), RCC_03905 (A0A2D3V067), RCC_02207 (A0A2D3V1N3), RCC_00626 (A0A2D3V304), RCC_03026 (A0A2D3V3X8), RCC_03015 (A0A2D3V9T8), RCC_09464 (A0A2D3V9Z4), RCC_11071 (A0A2D3VB79), RCC_04537 (A0A2D3VDN5), RCC_10880 (A0A2D3VKQ1)

Pathway: protein glycosylation (protein modification) in Ramularia collo-cygni.
